# Chemokine signaling pathway - Manis javanica (Malayan pangolin)
KEGG pathway mjv04062
Organism: Manis javanica (Malayan pangolin) (Eukaryotes > Animals > Mammals > Pholidota)
Derived from the reference map by orthology, which does not show that the pathway is active here.
Class: Organismal Systems > Immune system

Inflammatory immune response requires the recruitment of leukocytes to the site of inflammation upon foreign insult. Chemokines are small chemoattractant peptides that provide directional cues for the cell trafficking and thus are vital for protective host response. In addition, chemokines regulate plethora of biological processes of hematopoietic cells to lead cellular activation, differentiation and survival. The chemokine signal is transduced by chemokine receptors (G-protein coupled receptors) expressed on the immune cells. After receptor activation, the alpha- and beta-gamma-subunits of G protein dissociate to activate diverse downstream pathways resulting in cellular polarization and actin reorganization. Various members of small GTPases are involved in this process. Induction of nitric oxide and production of reactive oxygen species are as well regulated by chemokine signal via calcium mobilization and diacylglycerol production.

Interactions and regulation (reference wiring, genes placed by orthology):
* Key: -> activation, -| inhibition, => induced expression, =| repressed expression, --- binding, -+- dissociation, ..> indirect effect, -/- lost interaction, ... state change.
* CXCL6 group (CXCL6, PPBP, CXCL8, CXCL9, CXCL10, CXCL11, CXCL12, CXCL13, CXCL16, CXCL14, CX3CL1, CCL5, CCL8, CCL15, CCL16, CCL19, CCL20, CCL21, CCL24, CCL26, CCL27, CCL28, 108397673 [CXCL1_2_3], 118969284 [CXCL1_2_3], 108398727 [IL8], 108409510 [PF4], 108399351 [XCL], 108389764 [CCL2], 108383754 [CCL3], 108383756 [CCL3], 108383755 [CCL4], 108386389 [CCL11], 108386387 [CCL13], 108395358 [CCL27]) -> CXCR2 group (CXCR2, CXCR1, CXCR3, CXCR4, CXCR5, CXCR6, XCR1, CX3CR1, CCR6, CCR9, CCR4, CCR7, CCR2, CCR5, CCR1, CCR3, CCR10) (binding/association)
* CXCR2 group -> JAK2/JAK3; GNAI1/GNAI3/GNAI2
* CXCR2 group is linked to 108397041 [GNAQ] (relation type not given)
* JAK2/JAK3 -> STAT1 group (STAT1, STAT2, STAT3, STAT5B) (phosphorylation)
* GNAI1/GNAI3/GNAI2 -| ADCY1 group (ADCY1, ADCY2, ADCY3, ADCY4, ADCY5, ADCY6, ADCY7, ADCY8, ADCY9)
* GNAI1/GNAI3/GNAI2 -> LYN group (LYN, HCK, FGR, SRC, 118968537 [LYN])
* GNAI1/GNAI3/GNAI2 -+- GNB1 group (GNB1, GNB2, GNB3, GNB4, GNB5, GNG2, GNG3, GNG4, GNG5, GNG7, GNG8, GNG10, GNG11, GNG14, GNG12, GNGT1, GNGT2)
* ADCY1 group -> PRKACB via 3',5'-Cyclic AMP
* GNB1 group -> PREX1; PIK3CD group (PIK3CD, PIK3CB, PIK3CA, PIK3R2, PIK3R1, PIK3R3); PLCB1 group (PLCB1, PLCB4, PLCB2, PLCB3, PLCG1, PLCG2)
* PIK3CD group -> HRAS group (HRAS, KRAS, NRAS, 118967667 [HRAS], 140842982 [HRAS], 140843067 [HRAS]); PRKCZ (indirect effect)
* PIK3CD group -> AKT2/AKT3/AKT1; PREX1 via Phosphatidylinositol-3,4,5-trisphosphate
* PIK3CD group -> ITK
* PRKCZ -> MAPK3/MAPK1
* HRAS group -> RAF1/BRAF
* RAF1/BRAF -> MAP2K1 (phosphorylation)
* MAP2K1 -> MAPK3/MAPK1 (phosphorylation)
* PREX1 -> RAC1/RAC2
* RAC1/RAC2 -> PAK1 (indirect effect)
* AKT2/AKT3/AKT1 ..> CHUK/IKBKB/IKBKG (phosphorylation)
* AKT2/AKT3/AKT1 -| GSK3A/GSK3B; FOXO3 (phosphorylation)
* CHUK/IKBKB/IKBKG phosphorylates NFKBIA/NFKBIB
* NFKBIA/NFKBIB -+- NFKB1/RELA
* ITK -> VAV2/VAV3/VAV1
* VAV2/VAV3/VAV1 -> RAC1/RAC2; RHOA
* VAV2/VAV3/VAV1 -> CDC42 (indirect effect)
* CDC42 -> PAK1; WAS; the complex of PARD3 + PRKCZ + TIAM1
* RHOA -> ROCK1/ROCK2
* PLCB1 group -> D-myo-Inositol 1,4,5-trisphosphate
* PLCB1 group -> PRKCB/PRKCD via Diacylglycerol
* PRKCB/PRKCD -> NCF1; PTK2B (indirect effect)
* PTK2B -> the complex of CRK/CRKL + BCAR1 + PXN
* LYN group -> SHC1 group (SHC1, SHC2, SHC3, SHC4); ITK
* LYN group -> PIK3CD group; the complex of DOCK2 + ELMO1; PTK2B (phosphorylation)
* LYN group is linked to PIK3CG/PIK3R6/PIK3R5 (relation type not given)
* SHC1 group --- GRB2
* GRB2 --- SOS1/SOS2
* SOS1/SOS2 -> HRAS group (indirect effect)
* PIK3CG/PIK3R6/PIK3R5 is linked to Phosphatidylinositol-3,4,5-trisphosphate (relation type not given)
* PIK3CG/PIK3R6/PIK3R5 is linked to ITK, HRAS group and PRKCZ (relation type not given)
* the complex of DOCK2 + ELMO1 -> RAC1/RAC2
* PTK2B --- PXN; CRK/CRKL
* 108397041 [GNAQ] is linked to PLCB1 group (relation type not given)
* GRK7 group (GRK7, GRK1, GRK3, GRK2, GRK5, GRK6) phosphorylates CXCR2 group
* TIAM1 -> RAC1/RAC2
* ARRB1/ARRB2 --- CXCR2 group
* BCAR1 --- CRK/CRKL
* Diacylglycerol -> RASGRP2 (indirect effect)
* RASGRP2 -> RAP1A/RAP1B
* RAP1A/RAP1B -> CDC42 (indirect effect)
* Calcium cation -> RASGRP2 (indirect effect)
* Calcium cation -> PRKCB/PRKCD

Genes:
* RHOA (108383250): transforming protein RhoA [K04513]
* ADCY6 (108383520): adenylate cyclase type 6 isoform X1 [K08046; EC 4.6.1.1]
* PIK3R2 (108383561): phosphatidylinositol 3-kinase regulatory subunit beta [K02649]
* 108383754: C-C motif chemokine 3-like [K05408]
* 108383755: C-C motif chemokine 4 [K12964]
* 108383756: C-C motif chemokine 3-like [K05408]
* CCR9 (108383886): C-C chemokine receptor type 9 [K04184]
* XCR1 (108383888): chemokine XC receptor 1 [K04193]
* CXCR6 (108383891): C-X-C chemokine receptor type 6 [K04191]
* PAK1 (108384279): serine/threonine-protein kinase PAK 1 [K04409; EC 2.7.11.1]
* ARRB1 (108385086): beta-arrestin-1 isoform X1 [K04439]
* SOS1 (108385648): son of sevenless homolog 1 isoform X1 [K03099]
* PRKCB (108385666): protein kinase C beta type isoform X1 [K19662; EC 2.7.11.13]
* CCR10 (108386067): C-C chemokine receptor type 10 [K04185]
* STAT3 (108386068): signal transducer and activator of transcription 3 isoform X1 [K04692]
* PRKCZ (108386155): protein kinase C zeta type isoform X2 [K18952; EC 2.7.11.13]
* CCL8 (108386386): C-C motif chemokine 8 isoform X1 [K16596]
* 108386387: C-C motif chemokine 13-like [K16595]
* 108386389: eotaxin-like [K16597]
* CCR6 (108386490): C-C chemokine receptor type 6 [K04181]
* GNG2 (108386548): guanine nucleotide-binding protein G(I)/G(S)/G(O) subunit gamma-2 [K07826]
* FGR (108386551): tyrosine-protein kinase Fgr [K08891; EC 2.7.10.2]
* GNG5 (108386580): guanine nucleotide-binding protein G(I)/G(S)/G(O) subunit gamma-5 [K04542]
* ITK (108386690): tyrosine-protein kinase ITK/TSK [K07363; EC 2.7.10.2]
* GRK3 (108387037): G protein-coupled receptor kinase 3 isoform X1 [K00910; EC 2.7.11.15]
* CCR7 (108387059): C-C chemokine receptor type 7 [K04182]
* CXCR1 (108387357): C-X-C chemokine receptor type 1 [K04175]
* CXCR2 (108387368): C-X-C chemokine receptor type 2 [K05050]
* PIK3R6 (108387546): phosphoinositide 3-kinase regulatory subunit 6 isoform X1 [K21290]
* BRAF (108387830): serine/threonine-protein kinase B-raf isoform X1 [K04365; EC 2.7.11.1]
* TIAM1 (108387898): rho guanine nucleotide exchange factor TIAM1 isoform X1 [K05731]
* JAK3 (108388002): tyrosine-protein kinase JAK3 isoform X1 [K11218; EC 2.7.10.2]
* VAV2 (108388194): guanine nucleotide exchange factor VAV2 isoform X1 [K05730]
* STAT5B (108388330): signal transducer and activator of transcription 5B isoform X1 [K11224]
* GNAI1 (108388509): guanine nucleotide-binding protein G(i) subunit alpha-1 isoform X1 [K04630]
* ADCY9 (108388549): adenylate cyclase type 9 [K08049; EC 4.6.1.1]
* GSK3B (108389003): glycogen synthase kinase-3 beta isoform X1 [K03083; EC 2.7.11.26]
* 108389764: monocyte chemotactic protein 1B-like [K14624]
* GRK7 (108389875): rhodopsin kinase GRK7 [K00909; EC 2.7.11.14]
* FOXO3 (108390100): forkhead box protein O3 isoform X1 [K09408]
* CCL20 (108390150): C-C motif chemokine 20 isoform X1 [K14625]
* PIK3CD (108390365): phosphatidylinositol 4,5-bisphosphate 3-kinase catalytic subunit delta isoform isoform X1 [K00922; EC 2.7.1.153]
* PIK3R1 (108390475): phosphatidylinositol 3-kinase regulatory subunit alpha isoform X2 [K02649]
* AKT2 (108390484): RAC-beta serine/threonine-protein kinase isoform X1 [K04456; EC 2.7.11.1]
* NCF1 (108390671): neutrophil cytosol factor 1 isoform X1 [K08011]
* CCL28 (108391039): C-C motif chemokine 28 isoform X1 [K05513]
* GNGT2 (108391050): guanine nucleotide-binding protein G(I)/G(S)/G(O) subunit gamma-T2 isoform X2 [K04549]
* CXCL14 (108391240): C-X-C motif chemokine 14 [K10033]
* ROCK1 (108391302): rho-associated protein kinase 1 isoform X3 [K04514; EC 2.7.11.39]
* CDC42 (108391531): cell division control protein 42 homolog isoform X1 [K04393]
* NFKB1 (108391706): nuclear factor NF-kappa-B p105 subunit [K02580]
* SHC2 (108391745): SHC-transforming protein 2 isoform X2 [K17447]
* SOS2 (108391894): son of sevenless homolog 2 isoform X1 [K03099]
* MAP2K1 (108392139): dual specificity mitogen-activated protein kinase kinase 1 isoform X1 [K04368; EC 2.7.12.2]
* PIK3R5 (108392468): phosphoinositide 3-kinase regulatory subunit 5 isoform X1 [K21290]
* RAC2 (108392664): ras-related C3 botulinum toxin substrate 2 isoform X1 [K07860]
* GRK2 (108393151): beta-adrenergic receptor kinase 1 isoform X1 [K00910; EC 2.7.11.15]
* GNG7 (108393262): guanine nucleotide-binding protein G(I)/G(S)/G(O) subunit gamma-7 [K04543]
* GSK3A (108393369): glycogen synthase kinase-3 alpha isoform X1 [K08822; EC 2.7.11.26]
* CCL26 (108393599): C-C motif chemokine 26 [K21096]
* CCL24 (108393600): C-C motif chemokine 24 isoform X2 [K21097]
* GNG3 (108393633): guanine nucleotide-binding protein G(I)/G(S)/G(O) subunit gamma-3 [K04540]
* AKT3 (108393746): RAC-gamma serine/threonine-protein kinase isoform X2 [K04456; EC 2.7.11.1]
* PLCB1 (108394257): 1-phosphatidylinositol 4,5-bisphosphate phosphodiesterase beta-1 isoform X5 [K05858; EC 3.1.4.11]
* PLCB4 (108394259): 1-phosphatidylinositol 4,5-bisphosphate phosphodiesterase beta-4 isoform X1 [K05858; EC 3.1.4.11]
* GNG4 (108394280): guanine nucleotide-binding protein G(I)/G(S)/G(O) subunit gamma-4 [K04541]
* PTK2B (108394326): protein-tyrosine kinase 2-beta isoform X1 [K05871; EC 2.7.10.2]
* RAF1 (108394341): RAF proto-oncogene serine/threonine-protein kinase isoform X1 [K04366; EC 2.7.11.1]
* SHC3 (108394387): SHC-transforming protein 3 isoform X1 [K17448]
* CRK (108394533): adapter molecule crk isoform X1 [K04438]
* VAV3 (108394631): guanine nucleotide exchange factor VAV3 isoform X2 [K05730]
* PARD3 (108395188): partitioning defective 3 homolog isoform X8 [K04237]
* GNB5 (108395258): guanine nucleotide-binding protein subunit beta-5 [K04539]
* JAK2 (108395333): tyrosine-protein kinase JAK2 [K04447; EC 2.7.10.2]
* CCL27 (108395349): LOW QUALITY PROTEIN: C-C motif chemokine 27 [K16598]
* 108395358: uncharacterized protein LOC108395358 [K16598]
* CCL19 (108395366): C-C motif chemokine 19 [K05512]
* NFKBIB (108395444): NF-kappa-B inhibitor beta [K02581]
* RAP1A (108395546): ras-related protein Rap-1A [K04353]
* CCL21 (108395594): C-C motif chemokine 21 isoform X2 [K16062]
* KRAS (108395842): GTPase KRas isoform X1 [K07827]
* PIK3R3 (108395975): phosphatidylinositol 3-kinase regulatory subunit gamma isoform X2 [K02649]
* GRK5 (108396051): G protein-coupled receptor kinase 5 isoform X1 [K08291; EC 2.7.11.16]
* DOCK2 (108396111): dedicator of cytokinesis protein 2 [K12367]
* BCAR1 (108396170): breast cancer anti-estrogen resistance protein 1 isoform X3 [K05726]
* LYN (108396202): tyrosine-protein kinase Lyn isoform X1 [K05854; EC 2.7.10.2]
* RASGRP2 (108396371): RAS guanyl-releasing protein 2 [K12361]
* ADCY5 (108396721): adenylate cyclase type 5 isoform X4 [K08045; EC 4.6.1.1]
* RELA (108397005): transcription factor p65 isoform X1 [K04735]
* 108397041: guanine nucleotide-binding protein G(q) subunit alpha [K04634]
* HCK (108397287): tyrosine-protein kinase HCK isoform X1 [K08893; EC 2.7.10.2]
* ADCY3 (108397345): adenylate cyclase type 3 isoform X1 [K08043; EC 4.6.1.1]
* AKT1 (108397433): RAC-alpha serine/threonine-protein kinase [K04456; EC 2.7.11.1]
* ADCY8 (108397669): adenylate cyclase type 8 isoform X1 [K08048; EC 4.6.1.1]
* 108397673: growth-regulated protein homolog beta-like [K05505]
* PXN (108397691): paxillin isoform X1 [K05760]
* NRAS (108398047): GTPase NRas [K07828]
* GNB1 (108398173): guanine nucleotide-binding protein G(I)/G(S)/G(T) subunit beta-1 [K04536]
* GNG11 (108398401): guanine nucleotide-binding protein G(I)/G(S)/G(O) subunit gamma-11 [K04546]
* GNGT1 (108398403): guanine nucleotide-binding protein G(T) subunit gamma-T1 [K04548]
* MAPK3 (108398454): mitogen-activated protein kinase 3 [K04371; EC 2.7.11.24]
* 108398727: C-X-C motif chemokine 15-like [K10030]
* 108399351: lymphotactin-like [K05507]
* GNG14 (108399649): LOW QUALITY PROTEIN: putative guanine nucleotide-binding protein G(I)/G(S)/G(O) subunit gamma-14 [K04347]
* IKBKB (108399795): inhibitor of nuclear factor kappa-B kinase subunit beta isoform X1 [K07209; EC 2.7.11.10]
* GRK1 (108399960): rhodopsin kinase GRK1 [K00909; EC 2.7.11.14]
* STAT1 (108400080): signal transducer and activator of transcription 1-alpha/beta [K11220]
* PIK3CB (108400388): phosphatidylinositol 4,5-bisphosphate 3-kinase catalytic subunit beta isoform isoform X3 [K00922; EC 2.7.1.153]
* PLCG2 (108400464): 1-phosphatidylinositol 4,5-bisphosphate phosphodiesterase gamma-2 isoform X1 [K05859; EC 3.1.4.11]
* CCR2 (108400628): C-C chemokine receptor type 2 isoform X1 [K04177]
* CCR5 (108400629): C-C chemokine receptor type 5 [K04180]
* GRB2 (108400653): growth factor receptor-bound protein 2 [K04364]
* MAPK1 (108400663): mitogen-activated protein kinase 1 isoform X1 [K04371; EC 2.7.11.24]
* IKBKG (108400819): NF-kappa-B essential modulator isoform X1 [K07210]
* CCR3 (108400940): C-C chemokine receptor type 3 [K04178]
* CCR1 (108400941): C-C chemokine receptor type 1 [K04176]
* GNAI3 (108400984): guanine nucleotide-binding protein G(i) subunit alpha-3 [K04630]
* CXCR4 (108401250): C-X-C chemokine receptor type 4 isoform X1 [K04189]
* CXCL9 (108401471): C-X-C motif chemokine 9 [K05416]
* CXCL10 (108401472): C-X-C motif chemokine 10 [K12671]
* SRC (108401592): proto-oncogene tyrosine-protein kinase Src isoform X1 [K05704; EC 2.7.10.2]
* PLCB2 (108401653): 1-phosphatidylinositol 4,5-bisphosphate phosphodiesterase beta-2 isoform X1 [K05858; EC 3.1.4.11]
* VAV1 (108401794): proto-oncogene vav isoform X1 [K05730]
* STAT2 (108402236): signal transducer and activator of transcription 2 isoform X1 [K11221]
* SHC4 (108402352): SHC-transforming protein 4 [K17449]
* NFKBIA (108402523): NF-kappa-B inhibitor alpha [K04734]
* GNAI2 (108402874): guanine nucleotide-binding protein G(i) subunit alpha-2 [K04630]
* CXCL13 (108403056): C-X-C motif chemokine 13 isoform X1 [K10032]
* ARRB2 (108403336): beta-arrestin-2 isoform X2 [K04439]
* CXCL16 (108403337): C-X-C motif chemokine 16 [K10035]
* ADCY1 (108403511): adenylate cyclase type 1 isoform X1 [K08041; EC 4.6.1.1]
* GNB3 (108403551): guanine nucleotide-binding protein G(I)/G(S)/G(T) subunit beta-3 isoform X1 [K07825]
* ELMO1 (108403664): engulfment and cell motility protein 1 isoform X1 [K12366]
* CXCL12 (108404560): LOW QUALITY PROTEIN: stromal cell-derived factor 1 [K10031]
* CX3CL1 (108404851): fractalkine isoform X1 [K05508]
* GNG12 (108404891): guanine nucleotide-binding protein G(I)/G(S)/G(O) subunit gamma-12 [K04347]
* CXCR3 (108405031): C-X-C chemokine receptor type 3 isoform X1 [K04188]
* CXCR5 (108405278): C-X-C chemokine receptor type 5 [K04190]
* GNG8 (108406129): guanine nucleotide-binding protein G(I)/G(S)/G(O) subunit gamma-8 [K04544]
* GRK6 (108406370): G protein-coupled receptor kinase 6 isoform X1 [K08291; EC 2.7.11.16]
* CXCL8 (108406440): interleukin-8 isoform X1 [K10030]
* PIK3CA (108406544): phosphatidylinositol 4,5-bisphosphate 3-kinase catalytic subunit alpha isoform [K00922; EC 2.7.1.153]
* CCR4 (108406782): C-C chemokine receptor type 4 [K04179]
* CX3CR1 (108406917): CX3C chemokine receptor 1 isoform X5 [K04192]
* PLCG1 (108407248): 1-phosphatidylinositol 4,5-bisphosphate phosphodiesterase gamma-1 isoform X3 [K01116; EC 3.1.4.11]
* SHC1 (108407280): SHC-transforming protein 1 isoform X1 [K06279]
* ADCY7 (108407296): adenylate cyclase type 7 isoform X2 [K08047; EC 4.6.1.1]
* RAP1B (108407356): ras-related protein Rap-1b [K07836]
* CCL5 (108407505): C-C motif chemokine 5 [K12499]
* CCL15 (108407513): C-C motif chemokine 15 [K05511]
* CCL16 (108407514): C-C motif chemokine 16 [K21093]
* PLCB3 (108407569): 1-phosphatidylinositol 4,5-bisphosphate phosphodiesterase beta-3 [K05858; EC 3.1.4.11]
* BAD (108407571): bcl2-associated agonist of cell death isoform X1 [K02158]
* RAC1 (108407595): ras-related C3 botulinum toxin substrate 1 isoform X1 [K04392]
* PREX1 (108408250): phosphatidylinositol 3,4,5-trisphosphate-dependent Rac exchanger 1 protein [K12365]
* PRKCD (108408298): protein kinase C delta type [K06068; EC 2.7.11.13]
* PRKACB (108408343): cAMP-dependent protein kinase catalytic subunit beta isoform X1 [K04345; EC 2.7.11.11]
* WAS (108408402): actin nucleation-promoting factor WAS isoform X3 [K05747]
* HRAS (108408627): GTPase HRas isoform X1 [K02833]
* CRKL (108408988): crk-like protein [K04438]
* ROCK2 (108409101): rho-associated protein kinase 2 isoform X1 [K17388; EC 2.7.11.39]
* PIK3CG (108409197): phosphatidylinositol 4,5-bisphosphate 3-kinase catalytic subunit gamma isoform isoform X1 [K21289; EC 2.7.1.153]
* GNB2 (108409379): guanine nucleotide-binding protein G(I)/G(S)/G(T) subunit beta-2 [K04537]
* PPBP (108409508): platelet basic protein [K10029]
* CXCL6 (108409509): C-X-C motif chemokine 6 [K05506]
* 108409510: platelet factor 4 isoform X1 [K05407]
* CHUK (108409586): inhibitor of nuclear factor kappa-B kinase subunit alpha isoform X1 [K04467; EC 2.7.11.10]
* GNB4 (108409661): guanine nucleotide-binding protein subunit beta-4 isoform X1 [K04538]
* ADCY2 (108409724): adenylate cyclase type 2 isoform X1 [K08042; EC 4.6.1.1]
* CXCL11 (108410067): C-X-C motif chemokine 11 [K12672]
* ADCY4 (108410207): adenylate cyclase type 4 isoform X1 [K08044; EC 4.6.1.1]
* 118967667: GTPase HRas-like isoform X1 [K02833]
* 118968537: tyrosine-protein kinase Lyn [K05854; EC 2.7.10.2]
* 118969284: growth-regulated protein homolog gamma-like [K05505]
* GNG10 (118974145): guanine nucleotide-binding protein G(I)/G(S)/G(O) subunit gamma-10 [K04545]
* 140842982: GTPase HRas [K02833]
* 140843067: GTPase HRas [K02833]

Compounds on the reference map, across all species:
Calcium cation; Diacylglycerol; 3',5'-Cyclic AMP; D-myo-Inositol 1,4,5-trisphosphate; Phosphatidylinositol-3,4,5-trisphosphate

Related pathways:
* MAPK signaling pathway; Cytokine-cytokine receptor interaction; Ubiquitin mediated proteolysis; JAK-STAT signaling pathway; Leukocyte transendothelial migration; Regulation of actin cytoskeleton
